Pathway: Folate biosynthesis - Erythrobacter litoralis DSM 8509
KEGG pathway elq00790
Organism: Erythrobacter litoralis DSM 8509 (Prokaryotes > Bacteria > Alphaproteobacteria > Erythrobacter)
Projected from a reference pathway through KEGG orthologs, so not all of it need apply to this organism.
Class: Metabolism > Metabolism of cofactors and vitamins

Molybdenum cofactor biosynthesis, GTP => molybdenum cofactor (module M00880, complete in this genome):
1. GTP => (8S)-3',8-Cyclo-7,8-dihydroguanosine 5'-triphosphate. GTP + S-Adenosyl-L-methionine + Reduced acceptor <=> (8S)-3',8-Cyclo-7,8-dihydroguanosine 5'-triphosphate + 5'-Deoxyadenosine + L-Methionine + Acceptor (R09394, EC 4.1.99.22). Catalysed by GTP 3',8-cyclase: Ga0102493_113077.
2. (8S)-3',8-Cyclo-7,8-dihydroguanosine 5'-triphosphate => Precursor Z. (8S)-3',8-Cyclo-7,8-dihydroguanosine 5'-triphosphate + H2O <=> Precursor Z + Diphosphate (R11372, EC 4.6.1.17). Catalysed by cyclic pyranopterin monophosphate synthase: Ga0102493_112447.
3. Precursor Z => Molybdopterin. Precursor Z + 2 Thiocarboxy-[sulfur-carrier protein] <=> Molybdopterin + 2 Sulfur-carrier protein (R09395, EC 2.8.1.12). Catalysed by molybdopterin synthase catalytic subunit: Ga0102493_113075.
4. Molybdopterin => Adenylated molybdopterin. ATP + Molybdopterin <=> Diphosphate + Adenylated molybdopterin (R09726, EC 2.7.7.75). Catalysed by molybdopterin adenylyltransferase: Ga0102493_112363.
5. Adenylated molybdopterin => Molybdoenzyme molybdenum cofactor. Adenylated molybdopterin + Molybdate <=> Molybdoenzyme molybdenum cofactor + AMP + H2O (R09735, EC 2.10.1.1). Catalysed by molybdopterin molybdotransferase: Ga0102493_112446.

Tetrahydrofolate biosynthesis, GTP => THF (module M00126, partly present):
1. GTP => Formamidopyrimidine nucleoside triphosphate. GTP + H2O <=> Formamidopyrimidine nucleoside triphosphate (R00428, EC 3.5.4.16). Catalysed by GTP cyclohydrolase IA: Ga0102493_112739.
2. Formamidopyrimidine nucleoside triphosphate => 2,5-Diaminopyrimidine nucleoside triphosphate. Formamidopyrimidine nucleoside triphosphate + H2O <=> 2,5-Diaminopyrimidine nucleoside triphosphate + Formate (R05046, EC 3.5.4.16). Catalysed by GTP cyclohydrolase IA: Ga0102493_112739.
3. 2,5-Diaminopyrimidine nucleoside triphosphate <=> 2,5-Diamino-6-(5'-triphosphoryl-3',4'-trihydroxy-2'-oxopentyl)-amino-4-oxopyrimidine (R05048, EC 3.5.4.16). Catalysed by GTP cyclohydrolase IA: Ga0102493_112739.
4. 2,5-Diamino-6-(5'-triphosphoryl-3',4'-trihydroxy-2'-oxopentyl)-amino-4-oxopyrimidine => 7,8-Dihydroneopterin 3'-triphosphate. 7,8-Dihydroneopterin 3'-triphosphate + H2O <=> 2,5-Diamino-6-(5'-triphosphoryl-3',4'-trihydroxy-2'-oxopentyl)-amino-4-oxopyrimidine (R04639, EC 3.5.4.16). Catalysed by GTP cyclohydrolase IA: Ga0102493_112739.
5. 7,8-Dihydroneopterin 3'-triphosphate => Dihydroneopterin phosphate. Reaction R04638. No gene is listed for this step.
6. Dihydroneopterin phosphate => 7,8-Dihydroneopterin. Reaction R04621. No gene is listed for this step.
  Alternative to steps 5-6: 7,8-Dihydroneopterin 3'-triphosphate => 7,8-Dihydroneopterin. 7,8-Dihydroneopterin 3'-triphosphate + 3 H2O <=> 7,8-Dihydroneopterin + 3 Orthophosphate (R04620, EC 3.1.3.1). Catalysed by alkaline phosphatase: Ga0102493_11752; alkaline phosphatase D: Ga0102493_1159, Ga0102493_11818.
7. 7,8-Dihydroneopterin => 6-(Hydroxymethyl)-7,8-dihydropterin. Reaction R03504. No gene is listed for this step.
8. 6-(Hydroxymethyl)-7,8-dihydropterin => 6-Hydroxymethyl-7,8-dihydropterin diphosphate. ATP + 6-(Hydroxymethyl)-7,8-dihydropterin <=> AMP + 6-Hydroxymethyl-7,8-dihydropterin diphosphate (R03503, EC 2.7.6.3). Catalysed by 2-amino-4-hydroxy-6-hydroxymethyldihydropteridine diphosphokinase: Ga0102493_11521.
9. From the product of step 7: 6-(Hydroxymethyl)-7,8-dihydropterin => Dihydropteroate. 6-(Hydroxymethyl)-7,8-dihydropterin + 4-Aminobenzoate <=> Dihydropteroate + H2O (R03066, EC 2.5.1.15). Catalysed by dihydropteroate synthase: Ga0102493_1160.
10. From the product of step 8: 6-Hydroxymethyl-7,8-dihydropterin diphosphate => Dihydropteroate. 6-Hydroxymethyl-7,8-dihydropterin diphosphate + 4-Aminobenzoate <=> Diphosphate + Dihydropteroate (R03067, EC 2.5.1.15). Catalysed by dihydropteroate synthase: Ga0102493_1160.
11. Dihydropteroate => Dihydrofolate. ATP + Dihydropteroate + L-Glutamate <=> ADP + Orthophosphate + Dihydrofolate (R02237, EC 6.3.2.12, 6.3.2.17). Catalysed by dihydrofolate synthase / folylpolyglutamate synthase: Ga0102493_112238.
12. Dihydrofolate <=> Tetrahydrofolate. Tetrahydrofolate + NAD+ <=> Dihydrofolate + NADH + H+ (R00936, EC 1.5.1.3). Catalysed by dihydrofolate reductase: Ga0102493_111051. Alternatively: Tetrahydrofolate + NADP+ <=> Dihydrofolate + NADPH + H+ (R00939, EC 1.5.1.3). Catalysed by dihydrofolate reductase: Ga0102493_111051.

PreQ1 biosynthesis, GTP => 7-Aminomethyl-7-deazaguanine (module M00988, partly present):
1. GTP => Formamidopyrimidine nucleoside triphosphate. Reaction R00428 (Ga0102493_112739), as in step 1 of module M00126.
2. Formamidopyrimidine nucleoside triphosphate => 2,5-Diaminopyrimidine nucleoside triphosphate. Reaction R05046 (Ga0102493_112739), as in step 2 of module M00126.
3. 2,5-Diaminopyrimidine nucleoside triphosphate => 2,5-Diamino-6-(5'-triphosphoryl-3',4'-trihydroxy-2'-oxopentyl)-amino-4-oxopyrimidine. Reaction R05048 (Ga0102493_112739), as in step 3 of module M00126.
4. 2,5-Diamino-6-(5'-triphosphoryl-3',4'-trihydroxy-2'-oxopentyl)-amino-4-oxopyrimidine => 7,8-Dihydroneopterin 3'-triphosphate. Reaction R04639 (Ga0102493_112739), as in step 4 of module M00126.
5. 7,8-Dihydroneopterin 3'-triphosphate => 6-Carboxy-5,6,7,8-tetrahydropterin. Reaction R09959. No gene is listed for this step.
6. 6-Carboxy-5,6,7,8-tetrahydropterin => 7-Carboxy-7-carbaguanine. 6-Carboxy-5,6,7,8-tetrahydropterin <=> 7-Carboxy-7-carbaguanine + Ammonia (R10002, EC 4.3.99.3). Catalysed by 7-carboxy-7-deazaguanine synthase: Ga0102493_11292.
7. 7-Carboxy-7-carbaguanine => 7-Cyano-7-carbaguanine. 2 ATP + Ammonia + 7-Carboxy-7-carbaguanine <=> 2 AMP + 2 Diphosphate + 7-Cyano-7-carbaguanine (R09978, EC 6.3.4.20). Catalysed by 7-cyano-7-deazaguanine synthase: Ga0102493_111189.
8. 7-Cyano-7-carbaguanine => 7-Aminomethyl-7-carbaguanine. 7-Aminomethyl-7-carbaguanine + 2 NADP+ <=> 7-Cyano-7-carbaguanine + 2 NADPH + 2 H+ (R07605, EC 1.7.1.13). Catalysed by 7-cyano-7-deazaguanine reductase: Ga0102493_11169.

Further reactions:
  GTP => 2,5-Diamino-6-(5-phospho-D-ribosylamino)pyrimidin-4(3H)-one. GTP + 4 H2O <=> Formate + 2,5-Diamino-6-(5-phospho-D-ribosylamino)pyrimidin-4(3H)-one + 2 Orthophosphate (R00425, EC 3.5.4.25). Catalysed by GTP cyclohydrolase II: Ga0102493_11754; 3,4-dihydroxy 2-butanone 4-phosphate synthase / GTP cyclohydrolase II: Ga0102493_112599.
  Dihydrofolate <=> Folate. Dihydrofolate + NAD+ <=> Folate + NADH + H+ (R02235, EC 1.5.1.3). Catalysed by dihydrofolate reductase: Ga0102493_111051.
  Folate => Tetrahydrofolate. Tetrahydrofolate + 2 NAD+ <=> Folate + 2 NADH + 2 H+ (R00937, EC 1.5.1.3). Catalysed by dihydrofolate reductase: Ga0102493_111051.
  Tetrahydrofolate <=> THF-L-glutamate. ATP + Tetrahydrofolate + L-Glutamate <=> ADP + Orthophosphate + THF-L-glutamate (R00942, EC 6.3.2.17). Catalysed by dihydrofolate synthase / folylpolyglutamate synthase: Ga0102493_112238.
  Folate => Tetrahydrofolate. Tetrahydrofolate + 2 NADP+ <=> Folate + 2 NADPH + 2 H+ (R00940, EC 1.5.1.3). Catalysed by dihydrofolate reductase: Ga0102493_111051.
  Dihydrofolate <=> Folate. Dihydrofolate + NADP+ <=> Folate + NADPH + H+ (R02236, EC 1.5.1.3). Catalysed by dihydrofolate reductase: Ga0102493_111051.
  Tetrahydrobiopterin => 4a-Hydroxytetrahydrobiopterin. L-Phenylalanine + Tetrahydrobiopterin + Oxygen <=> L-Tyrosine + 4a-Hydroxytetrahydrobiopterin (R07211, EC 1.14.16.1). Catalysed by phenylalanine-4-hydroxylase: Ga0102493_11766.
  4a-Hydroxytetrahydrobiopterin => Dihydrobiopterin. 4a-Hydroxytetrahydrobiopterin <=> Dihydrobiopterin + H2O (R04734, EC 4.2.1.96). Catalysed by 4a-hydroxytetrahydrobiopterin dehydratase: Ga0102493_11212.
  7,8-Dihydrobiopterin => Tetrahydrobiopterin. Tetrahydrobiopterin + NADP+ <=> 7,8-Dihydrobiopterin + NADPH + H+ (R11765, EC 1.5.1.3). Catalysed by dihydrofolate reductase: Ga0102493_111051.
  Molybdoenzyme molybdenum cofactor => Guanylyl molybdenum cofactor. Molybdoenzyme molybdenum cofactor + GTP <=> Guanylyl molybdenum cofactor + Diphosphate (R11581, EC 2.7.7.77). Catalysed by molybdenum cofactor guanylyltransferase: Ga0102493_111092.
  Chorismate => 4-Amino-4-deoxychorismate. Chorismate + L-Glutamine <=> 4-Amino-4-deoxychorismate + L-Glutamate (R01716, EC 2.6.1.85). Catalysed by para-aminobenzoate synthetase / 4-amino-4-deoxychorismate lyase: Ga0102493_11747.
  4-Amino-4-deoxychorismate => 4-Aminobenzoate. 4-Amino-4-deoxychorismate <=> 4-Aminobenzoate + Pyruvate (R05553, EC 4.1.3.38). Catalysed by para-aminobenzoate synthetase / 4-amino-4-deoxychorismate lyase: Ga0102493_11747.
  THF-polyglutamate <=> THF-polyglutamate. ATP + THF-polyglutamate(n) + L-Glutamate <=> ADP + Orthophosphate + THF-polyglutamate(n+1) (R04241, EC 6.3.2.17). Catalysed by dihydrofolate synthase / folylpolyglutamate synthase: Ga0102493_112238.

Modules complete in this genome:
  Molybdenum cofactor biosynthesis, GTP => molybdenum cofactor (M00880)
